A KEGG organism pathway
Organism: Pseudomonas sediminis (Prokaryotes > Bacteria > other Gammaproteobacteria > Pseudomonas)
Derived from the reference map by orthology, which does not show that the pathway is active here.

Reaction sequence 1 (genes listed for only part of it):
(1) CO2 + D-Ribulose 1,5-bisphosphate => 3-Phospho-D-glycerate. Reaction R00024. No gene is listed for this step.
(2) 3-Phospho-D-glycerate => 3-Phospho-D-glyceroyl phosphate. ATP + 3-Phospho-D-glycerate <=> ADP + 3-Phospho-D-glyceroyl phosphate (R01512, EC 2.7.2.3). Catalysed by phosphoglycerate kinase: HNQ25_22215.
(3) 3-Phospho-D-glyceroyl phosphate => D-Glyceraldehyde 3-phosphate. D-Glyceraldehyde 3-phosphate + Orthophosphate + NAD+ <=> 3-Phospho-D-glyceroyl phosphate + NADH + H+ (R01061, EC 1.2.1.12). Catalysed by glyceraldehyde 3-phosphate dehydrogenase (phosphorylating): HNQ25_16465, gap (HNQ25_17980).
(4) D-Glyceraldehyde 3-phosphate <=> Glycerone phosphate (R01015, EC 5.3.1.1). Catalysed by triosephosphate isomerase (TIM): HNQ25_06640.
(5) D-Glyceraldehyde 3-phosphate + Glycerone phosphate => D-Fructose 1,6-bisphosphate. D-Fructose 1,6-bisphosphate <=> Glycerone phosphate + D-Glyceraldehyde 3-phosphate (R01068, EC 4.1.2.13). Catalysed by fructose-bisphosphate aldolase, class II: fba (HNQ25_22200).
(6) D-Fructose 1,6-bisphosphate => D-Fructose 6-phosphate. D-Fructose 1,6-bisphosphate + H2O <=> D-Fructose 6-phosphate + Orthophosphate (R00762, EC 3.1.3.11). Catalysed by fructose-1,6-bisphosphatase I: HNQ25_21980.
(7) D-Fructose 6-phosphate + D-Glyceraldehyde 3-phosphate <=> D-Erythrose 4-phosphate + D-Xylulose 5-phosphate (R01067, EC 2.2.1.1). Catalysed by transketolase: tkt (HNQ25_22225).
(8) D-Erythrose 4-phosphate + Glycerone phosphate => Sedoheptulose 1,7-bisphosphate. Sedoheptulose 1,7-bisphosphate <=> Glycerone phosphate + D-Erythrose 4-phosphate (R01829, EC 4.1.2.13). Catalysed by fructose-bisphosphate aldolase, class II: fba.
(9) From the product of step 7: D-Erythrose 4-phosphate + D-Fructose 6-phosphate => Sedoheptulose 7-phosphate + D-Glyceraldehyde 3-phosphate. Sedoheptulose 7-phosphate + D-Glyceraldehyde 3-phosphate <=> D-Erythrose 4-phosphate + D-Fructose 6-phosphate (R08575, EC 2.2.1.2). Catalysed by transaldolase: tal (HNQ25_02230), tal (HNQ25_11265).
(10) From the product of step 8: Sedoheptulose 1,7-bisphosphate => Sedoheptulose 7-phosphate. Reaction R01845. No gene is listed for this step.
(11) Sedoheptulose 7-phosphate + D-Glyceraldehyde 3-phosphate <=> D-Ribose 5-phosphate + D-Xylulose 5-phosphate (R01641, EC 2.2.1.1). Catalysed by transketolase: tkt.
(12) D-Ribose 5-phosphate <=> D-Ribulose 5-phosphate (R01056, EC 5.3.1.6). Catalysed by ribose 5-phosphate isomerase A: rpiA (HNQ25_03530).
(13) From the product of step 11: D-Xylulose 5-phosphate => D-Ribulose 5-phosphate. D-Ribulose 5-phosphate <=> D-Xylulose 5-phosphate (R01529, EC 5.1.3.1). Catalysed by ribulose-phosphate 3-epimerase: rpe (HNQ25_04665).
(14) D-Ribulose 5-phosphate => D-Ribulose 1,5-bisphosphate. Reaction R01523. No gene is listed for this step.

Reaction sequence 2 (genes listed for only part of it):
(1) Phosphoenolpyruvate => Oxaloacetate. Orthophosphate + Oxaloacetate <=> H2O + Phosphoenolpyruvate + CO2 (R00345, EC 4.1.1.31). Catalysed by phosphoenolpyruvate carboxylase: ppc (HNQ25_07835).
(2) Oxaloacetate <=> L-Aspartate. Reaction R00355. No gene is listed for this step.
(3) L-Aspartate <=> Oxaloacetate. Reaction R00355. No gene is listed for this step.
(4) Oxaloacetate => Phosphoenolpyruvate. ATP + Oxaloacetate <=> ADP + Phosphoenolpyruvate + CO2 (R00341, EC 4.1.1.49). Catalysed by phosphoenolpyruvate carboxykinase (ATP): HNQ25_22530.

Further reactions:
* (S)-Malate <=> Pyruvate + CO2. (S)-Malate + NADP+ <=> Pyruvate + CO2 + NADPH + H+ (R00216, EC 1.1.1.40). Catalysed by malate dehydrogenase (oxaloacetate-decarboxylating)(NADP+): HNQ25_21820.

Compounds on the reference map, across all species:
H2O; CO2; Pyruvate; Oxaloacetate; L-Alanine; L-Aspartate; Phosphoenolpyruvate; D-Fructose 6-phosphate; Glycerone phosphate; D-Ribose 5-phosphate; D-Glyceraldehyde 3-phosphate; (S)-Malate; 3-Phospho-D-glycerate; D-Ribulose 5-phosphate; D-Xylulose 5-phosphate; 3-Phospho-D-glyceroyl phosphate; D-Erythrose 4-phosphate; D-Fructose 1,6-bisphosphate; Sedoheptulose 1,7-bisphosphate; D-Ribulose 1,5-bisphosphate; Sedoheptulose 7-phosphate

The pathway described above: Carbon fixation in photosynthetic organisms - Pseudomonas sediminis
KEGG pathway psej00710
Class: Metabolism > Energy metabolism

Related pathways:
* Glycolysis / Gluconeogenesis; Phenylalanine, tyrosine and tryptophan biosynthesis; Glyoxylate and dicarboxylate metabolism; Other carbon fixation pathways
